Pathway: Ascorbate and aldarate metabolism - Rhodoferax koreensis
KEGG pathway rhy00053
Organism: Rhodoferax koreensis (Prokaryotes > Bacteria > Betaproteobacteria > Rhodoferax)
The steps and any description are KEGG's general ones. This genome's genes are matched to them by orthology.
Class: Metabolism > Carbohydrate metabolism

UDP-GlcA/GalA biosynthesis, UDP-Glc => UDP-GlcA => UDP-GalA (module M00999, complete in this genome):
(1) UDP-glucose => UDP-glucuronate. UDP-glucose + H2O + 2 NAD+ <=> UDP-glucuronate + 2 NADH + 2 H+ (R00286, EC 1.1.1.22). Catalysed by UDPglucose 6-dehydrogenase: RD110_10050.
(2) UDP-glucuronate <=> UDP-D-galacturonate (R01385, EC 5.1.3.6). Catalysed by UDP-glucuronate 4-epimerase: RD110_21680.

Further reactions:
* L-Gulonate <=> L-Gulono-1,4-lactone. L-Gulono-1,4-lactone + H2O <=> L-Gulonate (R02933, EC 3.1.1.17). Catalysed by gluconolactonase: RD110_07710, RD110_01595, RD110_13800, RD110_22610.
* L-Galactose => L-Galactono-1,4-lactone. L-Galactose + NAD+ <=> L-Galactono-1,4-lactone + NADH + H+ (R07675, EC 1.1.1.122). Catalysed by D-threo-aldose 1-dehydrogenase: RD110_26610.
* D-Glucuronolactone <=> D-Glucarate. D-Glucuronolactone + NAD+ + 2 H2O <=> D-Glucarate + NADH + H+ (R02957, EC 1.2.1.3). Catalysed by aldehyde dehydrogenase (NAD+): RD110_13070, RD110_04675, RD110_24395.
* D-Glucarate <=> 5-Dehydro-4-deoxy-D-glucarate. D-Glucarate <=> 5-Dehydro-4-deoxy-D-glucarate + H2O (R02752, EC 4.2.1.40). Catalysed by glucarate dehydratase: RD110_20140.
* 5-Dehydro-4-deoxy-D-glucarate <=> 2,5-Dioxopentanoate. 5-Dehydro-4-deoxy-D-glucarate <=> 2,5-Dioxopentanoate + H2O + CO2 (R02279, EC 4.2.1.41). Catalysed by 5-dehydro-4-deoxyglucarate dehydratase: RD110_11845.
* 2,5-Dioxopentanoate <=> 2-Oxoglutarate. 2,5-Dioxopentanoate + NADP+ + H2O <=> 2-Oxoglutarate + NADPH + H+ (R00264, EC 1.2.1.3). Catalysed by aldehyde dehydrogenase (NAD+): RD110_13070, RD110_04675, RD110_24395.
* D-Glucarate <=> 2-Dehydro-3-deoxy-D-glucarate. D-Glucarate <=> 2-Dehydro-3-deoxy-D-glucarate + H2O (R08056, EC 4.2.1.40). Catalysed by glucarate dehydratase: RD110_20140.
* 2-Dehydro-3-deoxy-L-arabinonate <=> 2,5-Dioxopentanoate. 2-Dehydro-3-deoxy-L-arabinonate <=> 2,5-Dioxopentanoate + H2O (R02278, EC 4.2.1.43). Catalysed by 2-keto-3-deoxy-L-arabinonate dehydratase: RD110_12005.
* D-Galacturonate => D-Galactaro-1,5-lactone. D-Galacturonate + NAD+ <=> D-Galactaro-1,5-lactone + NADH + H+ (R10841, EC 1.1.1.203). Catalysed by uronate dehydrogenase: RD110_11815.
* D-Galactaro-1,5-lactone <=> D-Galactaro-1,4-lactone (R10846, EC 5.4.1.4). Catalysed by D-galactarolactone isomerase: RD110_00370.
* L-Arabinonate <=> 2-Dehydro-3-deoxy-L-arabinonate. L-Arabinonate <=> 2-Dehydro-3-deoxy-L-arabinonate + H2O (R02522, EC 4.2.1.25). Catalysed by L-arabonate dehydrase: RD110_13305, RD110_12010.
* D-Galactarate <=> 5-Dehydro-4-deoxy-D-glucarate. D-Galactarate <=> 5-Dehydro-4-deoxy-D-glucarate + H2O (R05608, EC 4.2.1.42). Catalysed by galactarate dehydratase: RD110_21720; L-talarate/galactarate dehydratase: RD110_20190.

Compounds on the reference map, across all species:
Pyruvate; 2-Oxoglutarate; UDP-glucose; Ascorbate; GDP-mannose; myo-Inositol; UDP-glucuronate; D-Glucuronate; D-Arabinose; D-Xylulose 5-phosphate; L-Arabinose; D-Galacturonate; 2,5-Dioxopentanoate; L-Arabinonate; D-Tagaturonate; UDP-D-galacturonate; 3-Dehydro-L-gulonate; D-Arabinono-1,4-lactone; 5-Dehydro-4-deoxy-D-glucarate; 2-Dehydro-3-deoxy-L-arabinonate; L-Gulonate; D-Glucarate; D-Arabinonate; D-Galactarate; L-Gulono-1,4-lactone; Monodehydroascorbate; L-Ribulose 5-phosphate; L-Arabinono-1,4-lactone; L-Galactono-1,4-lactone; 2-Hydroxy-3-oxopropanoate; Threonate; L-Galactose; GDP-L-galactose; D-Glucuronolactone; beta-D-Glucuronoside; 3-Dehydro-L-threonate; L-xylo-Hexulonolactone; L-Xylulose 5-phosphate; 2-Dehydro-3-deoxy-D-xylonate; 2-Dehydro-3-deoxy-D-glucarate; 1-Phospho-alpha-D-galacturonate; (4R,5S)-4,5,6-Trihydroxy-2,3-dioxohexanoate; D-Glucuronate 1-phosphate; L-Xylonate; L-Lyxonate; Dehydroascorbate; Dehydro-D-arabinono-1,4-lactone; 3-Dehydro-L-gulonate 6-phosphate; L-Gulose; L-Gulose 1-phosphate; GDP-L-gulose; beta-L-Galactose 1-phosphate; L-Galactonate; L-Ascorbate 6-phosphate; D-Galactaro-1,5-lactone; D-Galactaro-1,4-lactone; L-Galactono-1,5-lactone

Modules complete in this genome:
* UDP-GlcA/GalA biosynthesis, UDP-Glc => UDP-GlcA => UDP-GalA (M00999)

Related pathways:
* Citrate cycle (TCA cycle); Pentose and glucuronate interconversions; Fructose and mannose metabolism; Amino sugar and nucleotide sugar metabolism; Glyoxylate and dicarboxylate metabolism
